L-homocysteine biosynthesis in Sphingobium algorifonticola

Class: Amino-acid biosynthesis. Proteins placed by automatic annotation (unreviewed entries).

Sub-pathway: L-homocysteine from S-adenosyl-L-homocysteine
Step 1 of 1: adenosylhomocysteinase (EC 3.13.2.1). Genes: ahcY (ENE74_10470, A0A437J6S4)
  S-adenosyl-L-homocysteine + H2O = L-homocysteine + adenosine [RHEA:21708]
